Phosphatidylglycerol biosynthesis in Acetilactobacillus jinshanensis

Class: Phospholipid metabolism. Proteins placed by automatic annotation (unreviewed entries).

Sub-pathway: phosphatidylglycerol from CDP-diacylglycerol
Step 1 of 2: CDP-diacylglycerol--glycerol-3-phosphate 1-phosphatidyltransferase (EC 2.7.8.5). Genes: pgsA (ELX58_06455, A0A4P6ZLU5)
  a CDP-1,2-diacyl-sn-glycerol + sn-glycerol 3-phosphate = a 1,2-diacyl-sn-glycero-3-phospho-(1'-sn-glycero-3'-phosphate) + CMP + H(+) [RHEA:12593]
